Organism: Arabidopsis halleri
Source: PlantRegMap (part 1 of 2)
Method: promoter motif matches that lie in conserved elements or pass the FunTFBS conservation filter

Targets with a functional binding site (FunTFBS) (387):
Araha.0018s0005, Araha.0018s0010, Araha.0028s0007, Araha.0028s0014, Araha.0086s0004, Araha.0138s0008, Araha.0246s0004, Araha.0351s0007, Araha.0398s0003, Araha.0443s0013, Araha.0518s0004, Araha.0550s0024, Araha.0568s0009, Araha.0626s0004, Araha.0626s0005, Araha.0650s0009, Araha.0656s0018, Araha.0656s0019, Araha.0661s0001, Araha.0722s0002, Araha.0783s0009, Araha.0863s0003, Araha.0877s0002, Araha.0887s0002, Araha.0898s0008,
Araha.0898s0011, Araha.1006s0005, Araha.1020s0003, Araha.10283s0005, Araha.10294s0015, Araha.10294s0022, Araha.10390s0004, Araha.10390s0005, Araha.10572s0004, Araha.1061s0008, Araha.1062s0005, Araha.10656s0004, Araha.10780s0001, Araha.10780s0004, Araha.1084s0026, Araha.10968s0006, Araha.11097s0003, Araha.11242s0004, Araha.11242s0006, Araha.11357s0005, Araha.11357s0008, Araha.11372s0001, Araha.11372s0005, Araha.1138s0003, Araha.11433s0002,
Araha.1146s0009, Araha.11523s0005, Araha.11551s0008, Araha.11551s0014, Araha.1159s0010, Araha.11630s0001, Araha.11664s0011, Araha.11664s0012, Araha.11735s0007, Araha.11753s0004, Araha.11756s0162, Araha.12072s0002, Araha.12146s0012, Araha.12210s0017, Araha.12215s0002, Araha.12240s0001, Araha.12285s0002, Araha.12285s0005, Araha.12397s0007, Araha.12428s0010, Araha.12459s0002, Araha.1252s0008, Araha.12648s0003, Araha.12648s0004, Araha.12776s0003,
Araha.1277s0007, Araha.12798s0005, Araha.1295s0004, Araha.1295s0014, Araha.12964s0002, Araha.12985s0004, Araha.13048s0004, Araha.13116s0002, Araha.13178s0018, Araha.13526s0008, Araha.13610s0001, Araha.13660s0004, Araha.13660s0005, Araha.13660s0008, Araha.13825s0004, Araha.13948s0004, Araha.14227s0012, Araha.14240s0003, Araha.14295s0005, Araha.14317s0001, Araha.1435s0007, Araha.14378s0007, Araha.14378s0008, Araha.14402s0003, Araha.14454s0002,
Araha.14813s0011, Araha.1503s0013, Araha.15352s0001, Araha.15383s0001, Araha.1542s0004, Araha.1545s0008, Araha.15521s0012, Araha.15598s0004, Araha.15609s0001, Araha.15627s0023, Araha.15627s0027, Araha.15651s0004, Araha.15695s0016, Araha.1578s0007, Araha.15805s0006, Araha.15805s0008, Araha.15805s0009, Araha.15929s0004, Araha.16110s0002, Araha.1612s0001, Araha.16153s0001, Araha.1615s0014, Araha.1615s0019, Araha.1623s0001, Araha.1623s0010,
Araha.16261s0005, Araha.16916s0003, Araha.17146s0002, Araha.17172s0003, Araha.17390s0008, Araha.17454s0010, Araha.17727s0001, Araha.18064s0001, Araha.18157s0001, Araha.18201s0002, Araha.18268s0001, Araha.18277s0005, Araha.18293s0004, Araha.18331s0001, Araha.1835s0016, Araha.18459s0020, Araha.18528s0004, Araha.1871s0010, Araha.18750s0008, Araha.18756s0013, Araha.1906s0020, Araha.19157s0005, Araha.19157s0006, Araha.19157s0013, Araha.19349s0001,
Araha.1947s0002, Araha.1949s0003, Araha.1949s0004, Araha.19845s0018, Araha.20330s0003, Araha.2050s0011, Araha.20560s0011, Araha.20597s0003, Araha.20765s0002, Araha.20800s0004, Araha.20986s0002, Araha.20986s0003, Araha.2124s0007, Araha.2134s0002, Araha.21384s0001, Araha.21824s0002, Araha.2214s0005, Araha.2214s0016, Araha.22349s0005, Araha.22441s0001, Araha.2250s0003, Araha.22521s0003, Araha.2280s0006, Araha.2296s0007, Araha.2321s0001,
Araha.23330s0009, Araha.23334s0003, Araha.23368s0003, Araha.2350s0003, Araha.2360s0002, Araha.23701s0001, Araha.2389s0016, Araha.2407s0004, Araha.24127s0010, Araha.24337s0001, Araha.24337s0003, Araha.2459s0002, Araha.24635s0004, Araha.24710s0001, Araha.24789s0007, Araha.24929s0001, Araha.2504s0013, Araha.25051s0002, Araha.25099s0006, Araha.25106s0002, Araha.2511s0004, Araha.25145s0002, Araha.25255s0001, Araha.25491s0007, Araha.25833s0001,
Araha.25974s0001, Araha.2597s0016, Araha.2616s0002, Araha.26185s0002, Araha.2637s0002, Araha.26563s0005, Araha.26563s0006, Araha.26664s0003, Araha.2687s0007, Araha.26987s0003, Araha.27186s0005, Araha.2769s0010, Araha.2771s0001, Araha.27788s0002, Araha.27928s0004, Araha.28036s0003, Araha.28500s0003, Araha.2866s0003, Araha.29206s0002, Araha.30177s0006, Araha.30177s0010, Araha.3034s0003, Araha.3090s0002, Araha.3097s0008, Araha.3097s0009,
Araha.3105s0041, Araha.31379s0001, Araha.3205s0007, Araha.3205s0031, Araha.3226s0007, Araha.32369s0004, Araha.3284s0008, Araha.3286s0004, Araha.3287s0003, Araha.3287s0010, Araha.33322s0007, Araha.3362s0011, Araha.3362s0056, Araha.3365s0019, Araha.3403s0036, Araha.3449s0002, Araha.34789s0004, Araha.34912s0003, Araha.3495s0004, Araha.3538s0003, Araha.35580s0002, Araha.3696s0013, Araha.37659s0001, Araha.38036s0001, Araha.38479s0013,
Araha.39079s0004, Araha.3916s0002, Araha.39200s0008, Araha.3950s0005, Araha.39649s0002, Araha.3969s0001, Araha.3975s0009, Araha.3975s0014, Araha.40156s0002, Araha.4024s0007, Araha.4027s0015, Araha.4056s0001, Araha.4056s0025, Araha.4168s0002, Araha.4168s0012, Araha.41697s0001, Araha.42008s0001, Araha.4229s0014, Araha.42325s0002, Araha.4235s0022, Araha.4249s0004, Araha.4285s0014, Araha.4309s0006, Araha.4309s0007, Araha.44686s0002,
Araha.44914s0003, Araha.4629s0009, Araha.4629s0027, Araha.4629s0028, Araha.47708s0001, Araha.4820s0005, Araha.48377s0001, Araha.4847s0007, Araha.4949s0001, Araha.5002s0002, Araha.5006s0019, Araha.5006s0026, Araha.5020s0009, Araha.5052s0019, Araha.5052s0020, Araha.50753s0004, Araha.5092s0013, Araha.5144s0004, Araha.5150s0020, Araha.51704s0002, Araha.5235s0002, Araha.5299s0001, Araha.5333s0002, Araha.5387s0002, Araha.5438s0005,
Araha.5438s0006, Araha.5485s0011, Araha.5506s0003, Araha.5506s0006, Araha.5514s0004, Araha.5526s0003, Araha.56367s0002, Araha.5658s0003, Araha.5658s0006, Araha.5675s0006, Araha.5856s0003, Araha.5865s0004, Araha.5918s0001, Araha.5983s0001, Araha.59973s0004, Araha.6046s0002, Araha.6052s0001, Araha.6094s0004, Araha.6131s0003, Araha.6152s0007, Araha.6226s0004, Araha.6236s0011, Araha.6332s0006, Araha.6365s0007, Araha.6475s0002,
Araha.6616s0009, Araha.6635s0005, Araha.6678s0005, Araha.6699s0019, Araha.6726s0005, Araha.6726s0006, Araha.6751s0005, Araha.6761s0009, Araha.6790s0004, Araha.6824s0002, Araha.6824s0004, Araha.7109s0010, Araha.7111s0002, Araha.7395s0010, Araha.7463s0002, Araha.7463s0003, Araha.7500s0002, Araha.7517s0004, Araha.7517s0005, Araha.7517s0011, Araha.7562s0011, Araha.7562s0012, Araha.7578s0001, Araha.7612s0018, Araha.7683s0003,
Araha.7805s0003, Araha.7805s0004, Araha.7805s0006, Araha.7837s0015, Araha.7904s0010, Araha.7913s0004, Araha.7942s0006, Araha.7962s0007, Araha.7989s0001, Araha.8175s0002, Araha.8233s0001, Araha.8291s0005, Araha.8306s0012, Araha.8335s0010, Araha.8356s0006, Araha.8483s0002, Araha.8490s0010, Araha.8490s0011, Araha.8775s0002, Araha.8819s0013, Araha.8838s0004, Araha.8855s0002, Araha.8989s0002, Araha.9059s0001, Araha.9072s0002,
Araha.9097s0004, Araha.9118s0003, Araha.9364s0002, Araha.9462s0006, Araha.9614s0006, Araha.9637s0001, Araha.9679s0004, Araha.9743s0002, Araha.9819s0003, Araha.9877s0007, Araha.9897s0003, Araha.9925s0013

Targets with a motif in a conserved element (1560):
Araha.0018s0018, Araha.0028s0001, Araha.0070s0003, Araha.0070s0004, Araha.0091s0017, Araha.0091s0019, Araha.0097s0002, Araha.0105s0012, Araha.0118s0003, Araha.0118s0008, Araha.0138s0014, Araha.0138s0022, Araha.0152s0006, Araha.0152s0010, Araha.0156s0001, Araha.0173s0011, Araha.0173s0015, Araha.0183s0004, Araha.0214s0001, Araha.0238s0005, Araha.0246s0001, Araha.0246s0002, Araha.0253s0006, Araha.0265s0001, Araha.0283s0002,
Araha.0283s0004, Araha.0283s0005, Araha.0295s0004, Araha.0297s0006, Araha.0297s0009, Araha.0299s0003, Araha.0299s0005, Araha.0303s0012, Araha.0306s0006, Araha.0321s0003, Araha.0330s0011, Araha.0330s0013, Araha.0354s0004, Araha.0367s0005, Araha.0368s0012, Araha.0387s0003, Araha.0393s0005, Araha.0398s0004, Araha.0403s0010, Araha.0403s0011, Araha.0408s0003, Araha.0425s0010, Araha.0437s0001, Araha.0437s0009, Araha.0437s0010,
Araha.0443s0012, Araha.0447s0005, Araha.0473s0002, Araha.0501s0003, Araha.0501s0004, Araha.0518s0002, Araha.0525s0009, Araha.0529s0004, Araha.0529s0005, Araha.0550s0005, Araha.0550s0015, Araha.0550s0032, Araha.0550s0045, Araha.0556s0002, Araha.0569s0004, Araha.0602s0002, Araha.0602s0003, Araha.0602s0025, Araha.0620s0005, Araha.0625s0001, Araha.0626s0015, Araha.0626s0016, Araha.0650s0005, Araha.0650s0016, Araha.0650s0017,
Araha.0656s0005, Araha.0661s0004, Araha.0661s0009, Araha.0684s0003, Araha.0689s0007, Araha.0689s0017, Araha.0689s0018, Araha.0709s0009, Araha.0738s0003, Araha.0740s0007, Araha.0764s0003, Araha.0783s0005, Araha.0783s0007, Araha.0796s0001, Araha.0850s0001, Araha.0850s0006, Araha.0850s0008, Araha.0858s0002, Araha.0863s0007, Araha.0873s0001, Araha.0887s0008, Araha.0889s0003, Araha.0898s0002, Araha.0937s0001, Araha.0937s0002,
Araha.0948s0001, Araha.0948s0002, Araha.0971s0009, Araha.0971s0020, Araha.10007s0003, Araha.10017s0002, Araha.10017s0005, Araha.10017s0006, Araha.10037s0004, Araha.10072s0002, Araha.10079s0002, Araha.10079s0003, Araha.10135s0006, Araha.10136s0007, Araha.10139s0006, Araha.10186s0003, Araha.10203s0004, Araha.10220s0001, Araha.10249s0002, Araha.10283s0006, Araha.10294s0026, Araha.10304s0009, Araha.10371s0008, Araha.10371s0011, Araha.10390s0003,
Araha.10415s0005, Araha.10415s0007, Araha.10415s0017, Araha.10509s0001, Araha.10518s0002, Araha.10518s0003, Araha.10518s0005, Araha.10539s0004, Araha.10564s0003, Araha.10564s0006, Araha.10571s0003, Araha.10572s0003, Araha.1057s0003, Araha.1057s0004, Araha.10593s0002, Araha.10595s0008, Araha.1061s0004, Araha.1061s0013, Araha.10628s0001, Araha.10643s0001, Araha.10643s0018, Araha.10643s0019, Araha.10643s0022, Araha.10683s0006, Araha.10766s0002,
Araha.10772s0010, Araha.10772s0011, Araha.10781s0002, Araha.10789s0006, Araha.10789s0008, Araha.10817s0011, Araha.10825s0004, Araha.1084s0010, Araha.1084s0012, Araha.1084s0023, Araha.10862s0005, Araha.10896s0005, Araha.1089s0006, Araha.1089s0008, Araha.10914s0008, Araha.10914s0018, Araha.10914s0019, Araha.10953s0002, Araha.10959s0002, Araha.10973s0004, Araha.10976s0002, Araha.10976s0015, Araha.10984s0005, Araha.11010s0004, Araha.1101s0009,
Araha.11024s0007, Araha.11084s0001, Araha.11097s0002, Araha.11097s0004, Araha.11097s0007, Araha.11104s0005, Araha.11116s0003, Araha.11116s0004, Araha.11126s0004, Araha.11126s0005, Araha.11126s0011, Araha.11126s0016, Araha.11196s0006, Araha.11221s0003, Araha.11242s0012, Araha.11265s0001, Araha.11325s0003, Araha.11325s0008, Araha.11357s0004, Araha.11372s0003, Araha.11451s0005, Araha.11492s0013, Araha.11516s0008, Araha.11551s0005, Araha.11551s0006,
Araha.11551s0019, Araha.1159s0011, Araha.1159s0014, Araha.11615s0005, Araha.11630s0002, Araha.11630s0005, Araha.11630s0008, Araha.11630s0022, Araha.1164s0006, Araha.1164s0010, Araha.11660s0004, Araha.11718s0001, Araha.11753s0002, Araha.11828s0005, Araha.11828s0006, Araha.11841s0003, Araha.11900s0001, Araha.11900s0013, Araha.11909s0003, Araha.1192s0003, Araha.1192s0011, Araha.1192s0012, Araha.1197s0005, Araha.1197s0011, Araha.12075s0004,
Araha.12096s0004, Araha.12103s0003, Araha.12103s0005, Araha.1212s0009, Araha.12133s0004, Araha.12133s0005, Araha.12133s0013, Araha.12146s0010, Araha.12162s0004, Araha.12210s0016, Araha.12227s0002, Araha.12255s0007, Araha.12255s0008, Araha.1226s0001, Araha.12291s0008, Araha.12369s0007, Araha.12376s0002, Araha.12381s0001, Araha.1240s0002, Araha.12420s0005, Araha.12428s0013, Araha.12465s0002, Araha.1249s0001, Araha.12520s0001, Araha.12521s0004,
Araha.1252s0007, Araha.1252s0009, Araha.1252s0014, Araha.1252s0020, Araha.12544s0007, Araha.1254s0001, Araha.12581s0003, Araha.12605s0005, Araha.12619s0006, Araha.12619s0009, Araha.1261s0001, Araha.12632s0003, Araha.12632s0005, Araha.12632s0015, Araha.12648s0006, Araha.1264s0003, Araha.12661s0004, Araha.12666s0013, Araha.12666s0022, Araha.12691s0002, Araha.12732s0005, Araha.12732s0015, Araha.12759s0007, Araha.1277s0003, Araha.12793s0004,
Araha.12795s0005, Araha.12795s0006, Araha.12798s0017, Araha.12817s0001, Araha.12821s0005, Araha.12837s0001, Araha.1283s0001, Araha.1283s0003, Araha.12857s0004, Araha.12857s0005, Araha.12964s0001, Araha.12970s0011, Araha.12977s0009, Araha.12988s0006, Araha.12988s0010, Araha.1298s0004, Araha.1298s0005, Araha.12995s0003, Araha.13008s0005, Araha.13048s0010, Araha.1304s0016, Araha.13116s0006, Araha.13143s0002, Araha.13178s0001, Araha.13178s0002,
Araha.13178s0003, Araha.13178s0009, Araha.13184s0004, Araha.13195s0003, Araha.13232s0004, Araha.1323s0022, Araha.1325s0002, Araha.13266s0003, Araha.13282s0005, Araha.1329s0015, Araha.13311s0001, Araha.13311s0004, Araha.13335s0004, Araha.13360s0003, Araha.13393s0001, Araha.13393s0002, Araha.13393s0004, Araha.13428s0004, Araha.13428s0010, Araha.13437s0001, Araha.13437s0003, Araha.13437s0004, Araha.13437s0005, Araha.13465s0002, Araha.13492s0003,
Araha.13516s0003, Araha.13525s0003, Araha.13525s0005, Araha.13525s0012, Araha.13526s0002, Araha.13526s0003, Araha.13610s0003, Araha.13651s0001, Araha.13672s0001, Araha.13672s0013, Araha.13692s0008, Araha.13692s0016, Araha.13692s0017, Araha.13692s0022, Araha.13695s0003, Araha.13696s0005, Araha.13706s0002, Araha.13804s0005, Araha.1388s0004, Araha.13920s0003, Araha.13920s0008, Araha.13920s0009, Araha.13924s0010, Araha.13924s0012, Araha.13937s0002,
Araha.14007s0002, Araha.14007s0008, Araha.1403s0008, Araha.1407s0021, Araha.1407s0027, Araha.1407s0042, Araha.1407s0045, Araha.1415s0001, Araha.14169s0002, Araha.1421s0006, Araha.14231s0001, Araha.14231s0002, Araha.14317s0003, Araha.14319s0009, Araha.1435s0003, Araha.1435s0006, Araha.14366s0002, Araha.14369s0001, Araha.14376s0008, Araha.14378s0001, Araha.14380s0003, Araha.14387s0006, Araha.14387s0009, Araha.14397s0009, Araha.14419s0002,
Araha.1448s0005, Araha.1448s0011, Araha.14540s0008, Araha.14540s0009, Araha.14574s0002, Araha.14656s0001, Araha.14682s0001, Araha.14682s0003, Araha.14723s0004, Araha.1474s0007, Araha.14758s0004, Araha.14758s0005, Araha.14803s0001, Araha.14813s0001, Araha.14813s0004, Araha.1483s0009, Araha.1486s0003, Araha.1486s0005, Araha.14910s0003, Araha.14926s0001, Araha.14926s0002, Araha.14926s0007, Araha.14933s0007, Araha.1503s0004, Araha.15091s0001,
Araha.15091s0002, Araha.1510s0003, Araha.15123s0001, Araha.15123s0002, Araha.15175s0001, Araha.15175s0002, Araha.15199s0001, Araha.15199s0002, Araha.15224s0004, Araha.15314s0001, Araha.15314s0004, Araha.15383s0006, Araha.15429s0005, Araha.15447s0003, Araha.15447s0006, Araha.15447s0010, Araha.15449s0001, Araha.1545s0017, Araha.15521s0001, Araha.15555s0001, Araha.15608s0006, Araha.15624s0001, Araha.15624s0008, Araha.15624s0011, Araha.15627s0005,
Araha.15627s0010, Araha.15647s0004, Araha.15684s0001, Araha.15684s0003, Araha.15691s0007, Araha.15691s0008, Araha.15705s0002, Araha.15705s0003, Araha.15705s0004, Araha.15705s0005, Araha.15705s0009, Araha.15705s0010, Araha.1578s0006, Araha.1578s0025, Araha.1578s0026, Araha.15811s0004, Araha.15811s0006, Araha.15863s0002, Araha.15870s0002, Araha.15870s0003, Araha.15917s0001, Araha.16028s0001, Araha.16057s0001, Araha.1610s0014, Araha.1610s0019,
Araha.16110s0005, Araha.16112s0001, Araha.16112s0004, Araha.16112s0008, Araha.1612s0002, Araha.1612s0003, Araha.1612s0006, Araha.1612s0020, Araha.1612s0024, Araha.1614s0004, Araha.16153s0002, Araha.1615s0007, Araha.1623s0012, Araha.16261s0007, Araha.16313s0002, Araha.1635s0001, Araha.1635s0006, Araha.1635s0008, Araha.16361s0003, Araha.16377s0002, Araha.16400s0002, Araha.16400s0003, Araha.16400s0009, Araha.1644s0002, Araha.16452s0005,
Araha.16488s0001, Araha.16488s0006, Araha.16525s0001, Araha.16525s0007, Araha.1657s0014, Araha.1658s0002, Araha.1658s0003, Araha.16688s0005, Araha.1670s0004, Araha.16722s0002, Araha.16804s0010, Araha.16804s0018, Araha.1682s0001, Araha.1682s0007, Araha.16893s0001, Araha.16901s0005, Araha.16901s0007, Araha.16919s0004, Araha.17006s0004, Araha.17006s0011, Araha.17080s0008, Araha.17083s0010, Araha.17172s0001, Araha.1729s0001, Araha.1729s0004,
Araha.17302s0003, Araha.1735s0002, Araha.17390s0001, Araha.17406s0004, Araha.1742s0004, Araha.1742s0007, Araha.1744s0003, Araha.1744s0005, Araha.17452s0002, Araha.17454s0003, Araha.17454s0014, Araha.17461s0002, Araha.17461s0008, Araha.17470s0004, Araha.17470s0009, Araha.17470s0016, Araha.17484s0001, Araha.17534s0002, Araha.17616s0002, Araha.17616s0003, Araha.17616s0008, Araha.1761s0003, Araha.17634s0001, Araha.17727s0005, Araha.17796s0003,
Araha.17797s0004, Araha.17825s0001, Araha.17825s0005, Araha.1786s0003, Araha.1786s0004, Araha.17879s0001, Araha.1787s0005, Araha.1790s0004, Araha.1790s0005, Araha.17932s0001, Araha.17962s0003, Araha.17962s0004, Araha.18004s0002, Araha.18004s0009, Araha.18004s0012, Araha.18004s0014, Araha.18013s0002, Araha.1819s0002, Araha.1819s0006, Araha.18268s0002, Araha.18268s0004, Araha.18268s0005, Araha.18277s0003, Araha.18277s0004, Araha.18278s0012,
Araha.1832s0011, Araha.18331s0002, Araha.1835s0014, Araha.18448s0001, Araha.18459s0014, Araha.18479s0010, Araha.1854s0004, Araha.1857s0001, Araha.1861s0002, Araha.18637s0004, Araha.1865s0007, Araha.18696s0004, Araha.18696s0005, Araha.18750s0001, Araha.18756s0010, Araha.1876s0001, Araha.1876s0003, Araha.18811s0002, Araha.18846s0003, Araha.18846s0009, Araha.18863s0003, Araha.18871s0004, Araha.18871s0006, Araha.18939s0002, Araha.18939s0003,
Araha.1893s0008, Araha.1893s0009, Araha.18948s0002, Araha.18948s0003, Araha.18948s0007, Araha.19039s0002, Araha.1906s0003, Araha.1906s0015, Araha.19071s0001, Araha.19157s0001, Araha.19157s0012, Araha.1918s0010, Araha.1918s0013, Araha.19218s0004, Araha.19321s0005, Araha.19321s0006, Araha.19350s0003, Araha.19354s0002, Araha.19380s0002, Araha.19413s0003, Araha.19449s0008, Araha.19508s0001, Araha.19559s0002, Araha.1964s0004, Araha.19829s0003

Regulon: Araha.2214s0024 targets
